Nucleotide metabolism > purines > ribonucleotide (RN) anabolism > bifunctional 5-aminoimidazole-4-carboxamide RN transformylase and IMP cyclohydrolase
Physcomitrium patens, MapMan bin assignment (PLAZA 5.0)

Identifier: 6.1.1.9
Parent bin: Nucleotide metabolism > purines > ribonucleotide (RN) anabolism

Genes assigned to this bin (3):
- LOC112281346 (uncharacterized LOC112281346)
- LOC112289726 (uncharacterized LOC112289726)
- Pp3s32_111
